A KEGG organism pathway
Organism: Desulfotalea psychrophila (Prokaryotes > Bacteria > Thermodesulfobacteriota > Desulfotalea)
Projected from a reference pathway through KEGG orthologs, so not all of it need apply to this organism.

Genes
* DP2585: probable uracil-DNA glycosylase [K03648; EC 3.2.2.27]
* DP2463: related to A/G-specific adenine glycosylase [K03575; EC 3.2.2.31]
* DP0913: probable formamidopyrimidine-DNA glycosylase [K10563; EC 3.2.2.23, 4.2.99.18]
* DP0164: probable DNA-3-methyladenine glycosylase I [K01246; EC 3.2.2.20]
* DP2416: probable exodeoxyribonuclease (ExoA) [K01142; EC 3.1.11.2]
* DP0053: probable endonuclease IV [K01151; EC 3.1.21.2]
* DP1087: probable DNA polymerase I [K02335; EC 2.7.7.7]
* DP1929: related to single-strand DNA-specific exonuclease [K07462; EC 3.1.-.-]
* DP1006: related to NAD-dependent DNA ligase [K01972; EC 6.5.1.2]

The pathway described above: Base excision repair - Desulfotalea psychrophila
KEGG pathway dps03410
Class: Genetic Information Processing > Replication and repair

Base excision repair (BER) is the predominant DNA damage repair pathway for the processing of small base lesions, derived from oxidation and alkylation damages. BER is normally defined as DNA repair initiated by lesion-specific DNA glycosylases and completed by either of the two sub-pathways: short-patch BER where only one nucleotide is replaced and long-patch BER where 2-13 nucleotides are replaced. Each sub-pathway of BER relies on the formation of protein complexes that assemble at the site of the DNA lesion and facilitate repair in a coordinated fashion. This process of complex formation appears to provide an increase in specificity and efficiency to the BER pathway, thereby facilitating the maintenance of genome integrity by preventing the accumulation of highly toxic repair intermediates.
